Isopentenyl diphosphate biosynthesis via DXP pathway in Niastella yeongjuensis

Class: Isoprenoid biosynthesis. Proteins placed by automatic annotation (unreviewed entries).

Sub-pathway: isopentenyl diphosphate from 1-deoxy-D-xylulose 5-phosphate
Step 1 of 6: 1-deoxy-D-xylulose-5-phosphate reductoisomerase (EC 1.1.1.267). Genes: dxr (A4H97_29400, A0A1V9ESW0)
  2-C-methyl-D-erythritol 4-phosphate + NADP(+) = 1-deoxy-D-xylulose 5-phosphate + NADPH + H(+) [RHEA:13717]
Step 2 of 6: 2-C-methyl-D-erythritol 4-phosphate cytidylyltransferase (EC 2.7.7.60). Genes: ispD (A4H97_23085, A0A1V9F689)
  2-C-methyl-D-erythritol 4-phosphate + CTP + H(+) = 4-CDP-2-C-methyl-D-erythritol + diphosphate [RHEA:13429]
Step 3 of 6: 4-(cytidine 5'-diphospho)-2-C-methyl-D-erythritol kinase (EC 2.7.1.148). Genes: ispE (A4H97_11990, A0A1V9E9U4)
  4-CDP-2-C-methyl-D-erythritol + ATP = 4-CDP-2-C-methyl-D-erythritol 2-phosphate + ADP + H(+) [RHEA:18437]
Step 4 of 6: 2-C-methyl-D-erythritol 2,4-cyclodiphosphate synthase (EC 4.6.1.12). Genes: ispF (A4H97_04195, A0A1V9EYK1)
  4-CDP-2-C-methyl-D-erythritol 2-phosphate = 2-C-methyl-D-erythritol 2,4-cyclic diphosphate + CMP [RHEA:23864]
Step 5 of 6: (E)-4-hydroxy-3-methylbut-2-enyl-diphosphate synthase (flavodoxin) (EC 1.17.7.3); (E)-4-hydroxy-3-methylbut-2-enyl-diphosphate synthase (ferredoxin) (EC 1.17.7.1). Genes: ispG (A4H97_02685, A0A1V9EXB3)
  (2E)-4-hydroxy-3-methylbut-2-enyl diphosphate + oxidized [flavodoxin] + H2O + 2 H(+) = 2-C-methyl-D-erythritol 2,4-cyclic diphosphate + reduced [flavodoxin] [RHEA:43604]
  (2E)-4-hydroxy-3-methylbut-2-enyl diphosphate + 2 oxidized [2Fe-2S]-[ferredoxin] + H2O = 2-C-methyl-D-erythritol 2,4-cyclic diphosphate + 2 reduced [2Fe-2S]-[ferredoxin] + H(+) [RHEA:26119]
